A KEGG organism pathway
Organism: Comamonas piscis (Prokaryotes > Bacteria > Betaproteobacteria > Comamonas)
The steps and any description are KEGG's general ones. This genome's genes are matched to them by orthology.
Only part of this genome's gene assignments is listed here.

[Reaction sequence 1 (genes listed for only part of it)]
(1) Palmitoyl-CoA => trans-Hexadec-2-enoyl-CoA. Palmitoyl-CoA + FAD <=> trans-Hexadec-2-enoyl-CoA + FADH2 (R01279, EC 1.3.8.7). Catalysed by acyl-CoA dehydrogenase: HS961_10605, HS961_22670.
(2) trans-Hexadec-2-enoyl-CoA <=> (S)-3-Hydroxyhexadecanoyl-CoA. Reaction R04738.
(3) (S)-3-Hydroxyhexadecanoyl-CoA <=> 3-Oxopalmitoyl-CoA. Reaction R04737.
(4) 3-Oxopalmitoyl-CoA <=> Tetradecanoyl-CoA + Acetyl-CoA. Tetradecanoyl-CoA + Acetyl-CoA <=> CoA + 3-Oxopalmitoyl-CoA (R03991, EC 2.3.1.16). Catalysed by acetyl-CoA acyltransferase: HS961_10920.
(5) Tetradecanoyl-CoA => trans-Tetradec-2-enoyl-CoA. Tetradecanoyl-CoA + FAD <=> trans-Tetradec-2-enoyl-CoA + FADH2 (R03990, EC 1.3.8.7). Catalysed by acyl-CoA dehydrogenase: HS961_10605, HS961_22670.
(6) trans-Tetradec-2-enoyl-CoA <=> (S)-3-Hydroxytetradecanoyl-CoA. Reaction R04740.
(7) (S)-3-Hydroxytetradecanoyl-CoA <=> 3-Oxotetradecanoyl-CoA. Reaction R04739.
(8) 3-Oxotetradecanoyl-CoA <=> Lauroyl-CoA + Acetyl-CoA. Lauroyl-CoA + Acetyl-CoA <=> CoA + 3-Oxotetradecanoyl-CoA (R03858, EC 2.3.1.16). Catalysed by acetyl-CoA acyltransferase: HS961_10920.
(9) Lauroyl-CoA => 2-trans-Dodecenoyl-CoA. Lauroyl-CoA + FAD <=> 2-trans-Dodecenoyl-CoA + FADH2 (R03857, EC 1.3.8.7). Catalysed by acyl-CoA dehydrogenase: HS961_10605, HS961_22670.
(10) 2-trans-Dodecenoyl-CoA <=> (S)-3-Hydroxydodecanoyl-CoA. Reaction R04170.
(11) (S)-3-Hydroxydodecanoyl-CoA <=> 3-Oxododecanoyl-CoA. Reaction R04741.
(12) 3-Oxododecanoyl-CoA <=> Decanoyl-CoA + Acetyl-CoA. Decanoyl-CoA + Acetyl-CoA <=> CoA + 3-Oxododecanoyl-CoA (R04742, EC 2.3.1.16). Catalysed by acetyl-CoA acyltransferase: HS961_10920.
(13) Decanoyl-CoA => trans-Dec-2-enoyl-CoA. Decanoyl-CoA + FAD <=> trans-Dec-2-enoyl-CoA + FADH2 (R04754, EC 1.3.8.7). Catalysed by acyl-CoA dehydrogenase: HS961_10605, HS961_22670.
(14) trans-Dec-2-enoyl-CoA <=> (S)-Hydroxydecanoyl-CoA. Reaction R04744.
(15) (S)-Hydroxydecanoyl-CoA <=> 3-Oxodecanoyl-CoA. Reaction R04743.
(16) 3-Oxodecanoyl-CoA <=> Octanoyl-CoA + Acetyl-CoA. Octanoyl-CoA + Acetyl-CoA <=> CoA + 3-Oxodecanoyl-CoA (R03778, EC 2.3.1.16). Catalysed by acetyl-CoA acyltransferase: HS961_10920.
(17) Octanoyl-CoA => trans-Oct-2-enoyl-CoA. Octanoyl-CoA + FAD <=> trans-Oct-2-enoyl-CoA + FADH2 (R03777, EC 1.3.8.7). Catalysed by acyl-CoA dehydrogenase: HS961_10605, HS961_22670.
(18) trans-Oct-2-enoyl-CoA <=> (S)-3-Hydroxyoctanoyl-CoA. Reaction R04746.
(19) (S)-3-Hydroxyoctanoyl-CoA <=> 3-Oxooctanoyl-CoA. Reaction R04745.
(20) 3-Oxooctanoyl-CoA <=> Hexanoyl-CoA + Acetyl-CoA. Hexanoyl-CoA + Acetyl-CoA <=> CoA + 3-Oxooctanoyl-CoA (R04747, EC 2.3.1.16). Catalysed by acetyl-CoA acyltransferase: HS961_10920.
(21) Hexanoyl-CoA => trans-Hex-2-enoyl-CoA. Hexanoyl-CoA + FAD <=> trans-Hex-2-enoyl-CoA + FADH2 (R04751, EC 1.3.8.7). Catalysed by acyl-CoA dehydrogenase: HS961_10605, HS961_22670.
(22) trans-Hex-2-enoyl-CoA <=> (S)-Hydroxyhexanoyl-CoA. Reaction R04749.
(23) (S)-Hydroxyhexanoyl-CoA <=> 3-Oxohexanoyl-CoA. Reaction R04748.
(24) 3-Oxohexanoyl-CoA <=> Butanoyl-CoA + Acetyl-CoA. Acetyl-CoA + Butanoyl-CoA <=> CoA + 3-Oxohexanoyl-CoA (R01177, EC 2.3.1.16, 2.3.1.9). Catalysed by acetyl-CoA C-acetyltransferase: HS961_23435; acetyl-CoA acyltransferase: HS961_10920.
(25) Butanoyl-CoA => Crotonoyl-CoA. Butanoyl-CoA + FAD <=> FADH2 + Crotonoyl-CoA (R01175, EC 1.3.8.7). Catalysed by acyl-CoA dehydrogenase: HS961_10605, HS961_22670.
(26) Crotonoyl-CoA <=> (S)-3-Hydroxybutanoyl-CoA. Reaction R03026.
(27) (S)-3-Hydroxybutanoyl-CoA <=> Acetoacetyl-CoA. Reaction R01975.
(28) Acetoacetyl-CoA <=> Acetyl-CoA. 2 Acetyl-CoA <=> CoA + Acetoacetyl-CoA (R00238, EC 2.3.1.16, 2.3.1.9). Catalysed by acetyl-CoA C-acetyltransferase: HS961_23435; acetyl-CoA acyltransferase: HS961_10920.

[Further reactions]
* Hexadecanoic acid <=> Palmitoyl-CoA. ATP + Hexadecanoic acid + CoA <=> AMP + Palmitoyl-CoA + Diphosphate (R01280, EC 6.2.1.3). Catalysed by long-chain-fatty-acid---CoA ligase: HS961_01935, HS961_04590.

The pathway described above: Fatty acid degradation - Comamonas piscis
KEGG pathway cpis00071
Class: Metabolism > Lipid metabolism

[Modules complete in this genome]
* beta-Oxidation, acyl-CoA synthesis (M00086)
* beta-Oxidation (M00087)
